Organism: Desulfofundulus thermobenzoicus. Proteins placed by automatic annotation (unreviewed entries).

Other members. Genes: GFC01_17775 (A0A6N7IWR8)

Pathway: UMP biosynthesis via salvage pathway (pyrimidine metabolism) in Desulfofundulus thermobenzoicus.
